# Amino acid metabolism > amino acid degradation > proline > delta-1-pyrroline-5-carboxylate dehydrogenase

Organism: Solanum lycopersicum
Source: MapMan bin assignment (MapMan store resource 539)

Genes assigned to this bin (1):
- ADH12A1 (probable aldehyde dehydrogenase)

Identifier: 4.6.3.2
Parent bin: Amino acid metabolism > amino acid degradation > proline
